CTP biosynthesis via salvage pathway in Mus musculus

Class: Pyrimidine metabolism. Proteins placed by automatic annotation (unreviewed entries).

Sub-pathway: CTP from cytidine
Step 1 of 3: uridine/cytidine kinase (EC 2.7.1.48). Genes: Uckl1 (D6RJ84), Uck1 (F7CBX2), Uck2 (A0A0A6YXG9)
  uridine + ATP = UMP + ADP + H(+) [RHEA:16825]
  cytidine + ATP = CMP + ADP + H(+) [RHEA:24674]
Step 1 of 3: uridine/cytidine kinase (EC 2.7.1.48). Genes: Uck1 (A2AN37), Uck2 (Q543C2)
  cytidine + ATP = CMP + ADP + H(+) [RHEA:24674]
  uridine + ATP = UMP + ADP + H(+) [RHEA:16825]

Not placed at a step:
Other members. Genes: Uck2 (A0A0A6YVQ3)
